# Folate biosynthesis - Weissella diestrammenae
KEGG pathway wdi00790
Organism: Weissella diestrammenae (Prokaryotes > Bacteria > Bacilli > Weissella)
The steps and any description are KEGG's general ones. This genome's genes are matched to them by orthology.
Class: Metabolism > Metabolism of cofactors and vitamins

Reactions:
- Dihydropteroate => Dihydrofolate. ATP + Dihydropteroate + L-Glutamate <=> ADP + Orthophosphate + Dihydrofolate (R02237, EC 6.3.2.12, 6.3.2.17). Catalysed by dihydrofolate synthase / folylpolyglutamate synthase: H9L19_05955.
- Dihydrofolate <=> Tetrahydrofolate. Tetrahydrofolate + NAD+ <=> Dihydrofolate + NADH + H+ (R00936, EC 1.5.1.3). Catalysed by dihydrofolate reductase: H9L19_00610.
- Dihydrofolate <=> Tetrahydrofolate. Tetrahydrofolate + NADP+ <=> Dihydrofolate + NADPH + H+ (R00939, EC 1.5.1.3). Catalysed by dihydrofolate reductase: H9L19_00610.
- Dihydrofolate <=> Folate. Dihydrofolate + NAD+ <=> Folate + NADH + H+ (R02235, EC 1.5.1.3). Catalysed by dihydrofolate reductase: H9L19_00610.
- Folate => Tetrahydrofolate. Tetrahydrofolate + 2 NAD+ <=> Folate + 2 NADH + 2 H+ (R00937, EC 1.5.1.3). Catalysed by dihydrofolate reductase: H9L19_00610.
- Tetrahydrofolate <=> THF-L-glutamate. ATP + Tetrahydrofolate + L-Glutamate <=> ADP + Orthophosphate + THF-L-glutamate (R00942, EC 6.3.2.17). Catalysed by dihydrofolate synthase / folylpolyglutamate synthase: H9L19_05955.
- Folate => Tetrahydrofolate. Tetrahydrofolate + 2 NADP+ <=> Folate + 2 NADPH + 2 H+ (R00940, EC 1.5.1.3). Catalysed by dihydrofolate reductase: H9L19_00610.
- Dihydrofolate <=> Folate. Dihydrofolate + NADP+ <=> Folate + NADPH + H+ (R02236, EC 1.5.1.3). Catalysed by dihydrofolate reductase: H9L19_00610.
- 7,8-Dihydrobiopterin => Tetrahydrobiopterin. Tetrahydrobiopterin + NADP+ <=> 7,8-Dihydrobiopterin + NADPH + H+ (R11765, EC 1.5.1.3). Catalysed by dihydrofolate reductase: H9L19_00610.
- THF-polyglutamate <=> THF-polyglutamate. ATP + THF-polyglutamate(n) + L-Glutamate <=> ADP + Orthophosphate + THF-polyglutamate(n+1) (R04241, EC 6.3.2.17). Catalysed by dihydrofolate synthase / folylpolyglutamate synthase: H9L19_05955.
